Translation factors in Ketogulonicigenium vulgare Y25

Genome GCF_000164885.1 (Alphaproteobacteria); 11 of 21 orthologous groups present.

- TufA, Translation elongation factor EF-Tu, a GTPase (COG0050): EIO_RS12815 (WP_013385324.1, 391 aa)
- Pth, Peptidyl-tRNA hydrolase (COG0193; EC 3.1.1.29): EIO_RS03570 (WP_013383537.1, 241 aa)
- PrfA, Protein chain release factor RF1 (COG0216): EIO_RS08250 (WP_013384460.1, 352 aa)
- Efp, Translation elongation factor P (EF-P)/translation initiation factor 5A (eIF-5A) (COG0231): EIO_RS08100 (WP_013384430.1, 188 aa)
- Tsf, Translation elongation factor EF-Ts (COG0264): EIO_RS06940 (WP_013384201.1, 302 aa)
- InfC, Translation initiation factor IF-3 (COG0290): EIO_RS06860 (WP_257720552.1, 165 aa)
- InfA, Translation initiation factor IF-1 (COG0361): EIO_RS10125 (WP_013384801.1, 72 aa)
- FusA, Translation elongation factor EF-G, a GTPase (COG0480): EIO_RS12820 (WP_013385325.1, 705 aa)
- InfB, Translation initiation factor IF-2, a GTPase (COG0532): EIO_RS13400 (WP_013385438.1, 847 aa)
- PrfB, Protein chain release factor PrfB (COG1186): EIO_RS05870 (WP_013384000.1, 375 aa)
- PrfC, Peptide chain release factor RF-3 (COG4108): EIO_RS00820 (WP_013383008.1, 533 aa)
Not found in this genome: SUI1 (COG0023), SUI2 (COG1093), GCD2 (COG1184), eRF1 (COG1503), GCD7 (COG1601), TIF6 (COG1976), EFB1 (COG2092), SelB (COG3276), TEF1 (COG5256), GCD11 (COG5257)
